L-arginine degradation via ADI pathway in Vibrio inusitatus NBRC 102082

Class: Amino-acid degradation. Proteins placed by automatic annotation (unreviewed entries).

Sub-pathway: carbamoyl phosphate from L-arginine
Step 1 of 2: arginine deiminase (EC 3.5.3.6). Genes: arcA (VIN01S_33250, A0A4Y3HZR8)
  L-arginine + H2O = L-citrulline + NH4(+) [RHEA:19597]
